Organism: Ligilactobacillus agilis DSM 20509. Proteins placed by automatic annotation (unreviewed entries).

Sub-pathway: acetyl-CoA from acetate
Step 1 of 2: acetate kinase (EC 2.7.2.1). Genes: ackA (FC14_GL001693, A0A0R2AE01), ackA (FC14_GL002025, A0A0R2AGT0), ackA (FC14_GL000587, A0A0R2AK12)
  acetate + ATP = acetyl phosphate + ADP [RHEA:11352]

Pathway: acetyl-CoA biosynthesis (metabolic intermediate biosynthesis) in Ligilactobacillus agilis DSM 20509.
